Path2Models BMID000000141976: Linoleic acid metabolism
Organism: Streptomyces flavogriseus (strain ATCC 33331 / DSM 40990 / IAF-45CD)
2 reactions and 3 genes.
The model assigns no subsystems; reactions are grouped by the KEGG pathway of their KEGG reaction, so a group may be only a fragment of its pathway. Arrows are two-way because the pipeline did not curate directions.

- 2 H2O + gamma-linolenate + an oxidized electron acceptor <-> AH2 + linoleate + dioxygen in the intracellular. Linoleoyl-CoA,hydrogen-donor:oxygen oxidoreductase (EC 1.14.19.-, 1.14.19.3), encoded by MetaCyc_GI5Y_244_MONOMER or MetaCyc_GI5Y_692_MONOMER. KEGG R07063.
- H2O + (+)-vernolate <-> (9Z)-12,13-dihydroxyoctadeca-9-enoate in the intracellular. 12(13)-EpOME hydrolase (EC 3.3.2.-), encoded by MetaCyc_GI5Y_345_MONOMER. KEGG R07121.

Genes: MetaCyc_GI5Y_244_MONOMER, MetaCyc_GI5Y_692_MONOMER, MetaCyc_GI5Y_345_MONOMER